A KEGG organism pathway
Organism: Deinococcus ficus (Prokaryotes > Bacteria > Deinococcota > Deinococcus)
Derived from the reference map by orthology, which does not show that the pathway is active here.

Reaction sequence 1
Step 1: L-Ornithine <=> L-Glutamate 5-semialdehyde. L-Ornithine + 2-Oxoglutarate <=> L-Glutamate 5-semialdehyde + L-Glutamate (R00667, EC 2.6.1.13). Catalysed by ornithine--oxo-acid transaminase: DFI_17650.
Step 2: L-Glutamate 5-semialdehyde <=> (S)-1-Pyrroline-5-carboxylate. L-Glutamate 5-semialdehyde <=> (S)-1-Pyrroline-5-carboxylate + H2O (R03314). Non-enzymatic.
Step 3: (S)-1-Pyrroline-5-carboxylate <=> L-Proline. L-Proline + NAD+ <=> (S)-1-Pyrroline-5-carboxylate + NADH + H+ (R01248, EC 1.5.1.2). Catalysed by pyrroline-5-carboxylate reductase: DFI_07945. Alternatively: L-Proline + NADP+ <=> (S)-1-Pyrroline-5-carboxylate + NADPH + H+ (R01251, EC 1.5.1.2). Catalysed by pyrroline-5-carboxylate reductase: DFI_07945.
Step 4: L-Proline => (S)-1-Pyrroline-5-carboxylate. L-Proline + Quinone <=> (S)-1-Pyrroline-5-carboxylate + Hydroquinone (R01253, EC 1.5.5.2). Catalysed by proline dehydrogenase: DFI_09310.

Reaction sequence 2
Step 1: L-Glutamate => L-Glutamyl 5-phosphate. ATP + L-Glutamate <=> ADP + L-Glutamyl 5-phosphate (R00239, EC 2.7.2.11). Catalysed by glutamate 5-kinase: DFI_05425.
Step 2: L-Glutamyl 5-phosphate => L-Glutamate 5-semialdehyde. L-Glutamate 5-semialdehyde + Orthophosphate + NADP+ <=> L-Glutamyl 5-phosphate + NADPH + H+ (R03313, EC 1.2.1.41). Catalysed by glutamate-5-semialdehyde dehydrogenase: DFI_08150.
Step 3: L-Glutamate 5-semialdehyde <=> (S)-1-Pyrroline-5-carboxylate. L-Glutamate 5-semialdehyde <=> (S)-1-Pyrroline-5-carboxylate + H2O (R03314). Non-enzymatic.
Step 4: (S)-1-Pyrroline-5-carboxylate <=> L-Proline. Reaction R01251 (DFI_07945), as in step 3 of reaction sequence 1.

Reaction sequence 3 (genes listed for only part of it)
Step 1: Putrescine => N-Acetylputrescine. Reaction R01156. No gene is listed for this step.
Step 2: N-Acetylputrescine => N4-Acetylaminobutanal. N-Acetylputrescine + H2O + Oxygen <=> N4-Acetylaminobutanal + Ammonia + Hydrogen peroxide (R04025, EC 1.4.3.4). Catalysed by monoamine oxidase: DFI_05885.
Step 3: N4-Acetylaminobutanal => 4-Acetamidobutanoate. N4-Acetylaminobutanal + NAD+ + H2O <=> 4-Acetamidobutanoate + NADH + H+ (R05050, EC 1.2.1.3). Catalysed by aldehyde dehydrogenase (NAD+): DFI_01415.
Step 4: 4-Acetamidobutanoate => 4-Aminobutanoate. Reaction R01987. No gene is listed for this step.

Further reactions
* L-Arginine => Agmatine. L-Arginine <=> Agmatine + CO2 (R00566, EC 4.1.1.19). Catalysed by arginine decarboxylase: DFI_02405.
* L-Glutamate 5-semialdehyde => L-Glutamate. L-Glutamate 5-semialdehyde + NADP+ + H2O <=> L-Glutamate + NADPH + H+ (R13148, EC 1.2.1.88). Catalysed by 1-pyrroline-5-carboxylate dehydrogenase: DFI_07875, DFI_09315.
* L-Arginine => L-Ornithine. L-Arginine + H2O <=> L-Ornithine + Urea (R00551, EC 3.5.3.1). Catalysed by arginase: DFI_01700.
* 4-Guanidinobutanamide => 4-Guanidinobutanoate. 4-Guanidinobutanamide + H2O <=> 4-Guanidinobutanoate + Ammonia (R03180, EC 3.5.1.4). Catalysed by amidase: DFI_07745.
* 4-Guanidinobutanoate <=> 4-Aminobutanoate. 4-Guanidinobutanoate + H2O <=> 4-Aminobutanoate + Urea (R01990, EC 3.5.3.7). Catalysed by guanidinobutyrase: DFI_08945.
* Agmatine => N-Carbamoylputrescine. Agmatine + H2O <=> N-Carbamoylputrescine + Ammonia (R01416, EC 3.5.3.12). Catalysed by agmatine deiminase: DFI_01300.
* N-Carbamoylputrescine => Putrescine. N-Carbamoylputrescine + H2O <=> Putrescine + CO2 + Ammonia (R01152, EC 3.5.1.53). Catalysed by N-carbamoylputrescine amidase: DFI_01895.
* 4-Aminobutyraldehyde => 4-Aminobutanoate. 4-Aminobutyraldehyde + NADP+ + H2O <=> 4-Aminobutanoate + NADPH + H+ (R01986, EC 1.2.1.3). Catalysed by aldehyde dehydrogenase (NAD+): DFI_01415.
* 4-Aminobutyraldehyde => 4-Aminobutanoate. 4-Aminobutyraldehyde + NAD+ + H2O <=> 4-Aminobutanoate + NADH + H+ (R02549, EC 1.2.1.3). Catalysed by aldehyde dehydrogenase (NAD+): DFI_01415.
* Putrescine => N-Acetylputrescine. Acetyl-CoA + Putrescine <=> CoA + N-Acetylputrescine (R01154, EC 2.3.1.57). Catalysed by diamine N-acetyltransferase: DFI_14410.
* Agmatine => N1-[(S)-3-amino-3-carboxypropyl]agmatine. N1-[(S)-3-amino-3-carboxypropyl]agmatine + NADP+ + H2O <=> Agmatine + L-Aspartate 4-semialdehyde + NADPH + H+ (R13291, EC 1.5.1.55). Catalysed by carboxyaminopropylagmatine dehydrogenase: DFI_04480.
* N1-[(S)-3-amino-3-carboxypropyl]agmatine => N1-(3-Aminopropyl)agmatine. N1-[(S)-3-amino-3-carboxypropyl]agmatine <=> N1-(3-Aminopropyl)agmatine + CO2 (R13284, EC 4.1.1.127). Catalysed by carboxyaminopropylagmatine decarboxylase: DFI_09485.
* Creatinine <=> Creatine. Creatinine + H2O <=> Creatine (R01884, EC 3.5.2.10). Catalysed by creatinine amidohydrolase: DFI_01570.
* L-Glutamate 5-semialdehyde => L-Glutamate. L-Glutamate 5-semialdehyde + NAD+ + H2O <=> L-Glutamate + NADH + H+ (R00245, EC 1.2.1.88). Catalysed by 1-pyrroline-5-carboxylate dehydrogenase: DFI_07875, DFI_09315.
* (S)-1-Pyrroline-5-carboxylate => L-Glutamate. (S)-1-Pyrroline-5-carboxylate + NAD+ + 2 H2O <=> L-Glutamate + NADH + H+ (R00707, EC 1.2.1.88). Catalysed by 1-pyrroline-5-carboxylate dehydrogenase: DFI_07875, DFI_09315.
* L-1-Pyrroline-3-hydroxy-5-carboxylate => Hydroxyproline. Hydroxyproline + NAD+ <=> L-1-Pyrroline-3-hydroxy-5-carboxylate + NADH + H+ (R03291, EC 1.5.1.2). Catalysed by pyrroline-5-carboxylate reductase: DFI_07945.
* L-1-Pyrroline-3-hydroxy-5-carboxylate => Hydroxyproline. Hydroxyproline + NADP+ <=> L-1-Pyrroline-3-hydroxy-5-carboxylate + NADPH + H+ (R03293, EC 1.5.1.2). Catalysed by pyrroline-5-carboxylate reductase: DFI_07945.
* L-4-Hydroxyglutamate semialdehyde => L-erythro-4-Hydroxyglutamate. L-erythro-4-Hydroxyglutamate + NADH + H+ <=> L-4-Hydroxyglutamate semialdehyde + NAD+ + H2O (R05051, EC 1.2.1.88). Catalysed by 1-pyrroline-5-carboxylate dehydrogenase: DFI_07875, DFI_09315.
* L-erythro-4-Hydroxyglutamate => (4R)-4-Hydroxy-2-oxoglutarate. L-erythro-4-Hydroxyglutamate + 2-Oxoglutarate <=> (4R)-4-Hydroxy-2-oxoglutarate + L-Glutamate (R05052, EC 2.6.1.1). Catalysed by aspartate aminotransferase: DFI_08260.
* L-1-Pyrroline-3-hydroxy-5-carboxylate => L-erythro-4-Hydroxyglutamate. L-1-Pyrroline-3-hydroxy-5-carboxylate + NAD+ + 2 H2O <=> L-erythro-4-Hydroxyglutamate + NADH + H+ (R04444, EC 1.2.1.88). Catalysed by 1-pyrroline-5-carboxylate dehydrogenase: DFI_07875, DFI_09315.
* L-1-Pyrroline-3-hydroxy-5-carboxylate => L-erythro-4-Hydroxyglutamate. L-1-Pyrroline-3-hydroxy-5-carboxylate + NADP+ + 2 H2O <=> L-erythro-4-Hydroxyglutamate + NADPH + H+ (R04445, EC 1.2.1.88). Catalysed by 1-pyrroline-5-carboxylate dehydrogenase: DFI_07875, DFI_09315.
* Peptide => L-Proline. Peptide + H2O <=> L-Proline + Peptide (R00135, EC 3.4.11.5). Catalysed by proline iminopeptidase: DFI_04960.

Compounds on the reference map, across all species
Peptide; S-Adenosyl-L-methionine; Pyruvate; L-Glutamate; Glyoxylate; L-Arginine; L-Ornithine; Urea; Putrescine; L-Proline; Agmatine; Sarcosine; p-Coumaroyl-CoA; Creatine; Spermidine; 4-Aminobutanoate; Feruloyl-CoA; 5-Aminopentanoate; N-Carbamoylputrescine; L-Aspartate 4-semialdehyde; Nitric oxide; 4-Aminobutyraldehyde; Guanidinoacetate; Spermine; D-Proline; Creatinine; Homocarnosine; 1,3-Diaminopropane; 4-Guanidinobutanoate; N-Carbamoylsarcosine; 5-Amino-2-oxopentanoic acid; S-Adenosylmethioninamine; Hydroxyproline; L-Glutamate 5-semialdehyde; N-Acetyl-L-glutamate 5-semialdehyde; Nopaline; Phosphocreatine; N-Methylhydantoin; 4-Guanidinobutanal; N-Acetylputrescine; 4-Acetamidobutanoate; 4-Guanidinobutanamide; Phosphoguanidinoacetate; L-Glutamyl 5-phosphate; N2-Succinyl-L-arginine; Norspermidine; N2-Succinyl-L-ornithine; 1-Pyrroline-2-carboxylate; 5-Guanidino-2-oxopentanoate; (S)-1-Pyrroline-5-carboxylate; Octopine; L-1-Pyrroline-3-hydroxy-5-carboxylate; trans-3-Hydroxy-L-proline; N-Succinyl-L-glutamate; N-Succinyl-L-glutamate 5-semialdehyde; N(omega)-Hydroxyarginine; N4-Acetylaminobutanal; L-4-Hydroxyglutamate semialdehyde; L-Arginine phosphate; (4R)-4-Hydroxy-2-oxoglutarate; L-erythro-4-Hydroxyglutamate; Feruloylputrescine; gamma-L-Glutamylputrescine; gamma-Glutamyl-gamma-aminobutyraldehyde; 4-(L-gamma-Glutamylamino)butanoate; Carboxyspermidine; Carboxynorspermidine; p-Coumaroylputrescine; cis-3-Hydroxy-L-proline; N1-(3-Aminopropyl)agmatine; N1-[(S)-3-amino-3-carboxypropyl]agmatine

This pathway is Arginine and proline metabolism - Deinococcus ficus.
KEGG pathway dfc00330
Class: Metabolism > Amino acid metabolism

Modules complete in this genome
* GABA biosynthesis, eukaryotes, putrescine => GABA (M00135)
* Proline biosynthesis, glutamate => proline (M00015)
* Proline degradation, proline => glutamate (M00970)
* Proline metabolism (M00972)

Related pathways
* Citrate cycle (TCA cycle); Arginine biosynthesis; Alanine, aspartate and glutamate metabolism; Glycine, serine and threonine metabolism; Cysteine and methionine metabolism; Lysine degradation; beta-Alanine metabolism; D-Amino acid metabolism; Glutathione metabolism; Glyoxylate and dicarboxylate metabolism; Butanoate metabolism; Pantothenate and CoA biosynthesis
